cokagem C.okamuranus carotenoid curated: L-proline biosynthesis III
Organism: Cladosiphon okamuranus
4 reactions and 7 genes.

1. Ornithine--oxo-glutarate aminotransferase (ORNITHINE-GLU-AMINOTRANSFERASE-RXN)
   L-ornithine + 2-oxoglutarate <-> L-glutamate-5-semialdehyde + L-glutamate  (cytosol)
   Genes: g14380.t1

2. glutamate 5-kinase (GLUTKIN-RXN)
   L-glutamate + ATP -> γ-L-glutamyl 5-phosphate + ADP  (cytosol)
   Genes: (g13191.t1) or (g6621.t1) or (g11090.t2) or (g11090.t1)

3. glutamate-5-semialdehyde dehydrogenase (GLUTSEMIALDEHYDROG-RXN)
   γ-L-glutamyl 5-phosphate + NADPH + H+ -> L-glutamate-5-semialdehyde + phosphate + NADP+  (cytosol)
   Genes: (g11090.t2) or (g11090.t1)

4. pyrroline-5-carboxylate reductase (PYRROLINECARBREDUCT-RXN)
   (S)-1-pyrroline-5-carboxylate + NAD(P)H + 2 H+ -> L-proline + NAD(P)+  (cytosol)
   Genes: (g16040.t1) or (g9910.t1)

Genes: g13191.t1, g6621.t1, g11090.t2, g11090.t1, g14380.t1, g16040.t1, g9910.t1